Phenylalanine metabolism in Streptococcus mitis ATCC 6249
Subsystem of AGORA2 Streptococcus mitis ATCC 6249, a genome-scale metabolic model of Streptococcus mitis ATCC 6249, version 2.01. It holds 12 reactions and 16 genes.

1. 3-deoxy-D-arabino-heptulosonate 7-phosphate synthetase (DDPA), EC 4.1.2.15
   D-Erythrose 4-phosphate + H2O + Phosphoenolpyruvate => 2-Dehydro-3-deoxy-D-arabino-heptonate 7-phosphate + phosphate  (cytosol)
   Genes: unknown genes and (HMPREF8571_RS09275 or HMPREF8571_RS09280)
   MetaNetX MNXR1486

2. 3-dehydroquinate synthase (DHQS), EC 4.2.3.4
   2-Dehydro-3-deoxy-D-arabino-heptonate 7-phosphate => 3-Dehydroquinate + phosphate  (cytosol)
   Genes: HMPREF8571_RS08330 or WP_000702152.1
   MetaNetX MNXR1594

3. 3-dehydroquinate dehydratase, irreversible (DHQTi), EC 4.2.1.10
   3-Dehydroquinate => 3-Dehydroshikimate + H2O  (cytosol)
   Genes: HMPREF8571_RS08340
   MetaNetX MNXR55233

4. shikimate dehydrogenase (SHK3Dr), EC 1.1.1.25
   3-Dehydroshikimate + H+ + NADPH <=> NADP+ + Shikimate  (cytosol)
   Genes: HMPREF8571_RS08335 or WP_000762499.1
   MetaNetX MNXR55917

5. shikimate kinase (SHKK), EC 2.7.1.71
   ATP + Shikimate => ADP + H+ + Shikimate 5-phosphate  (cytosol)
   Genes: 864567.3.1428_1.peg
   MetaNetX MNXR4842

6. 3-phosphoshikimate 1-carboxyvinyltransferase (PSCVT), EC 2.5.1.19
   Phosphoenolpyruvate + Shikimate 5-phosphate <=> 5-O-(1-Carboxyvinyl)-3-phosphoshikimate + phosphate  (cytosol)
   Genes: 864567.3.1429.peg
   MetaNetX MNXR4464

7. chorismate synthase (CHORS), EC 4.2.3.5
   5-O-(1-Carboxyvinyl)-3-phosphoshikimate => chorismate + phosphate  (cytosol)
   Genes: 864567.3.1432_9.peg
   MetaNetX MNXR1160

8. chorismate mutase (CHORM), EC 5.4.99.5
   chorismate => Prephenate  (cytosol)
   Genes: 864567.3.964_10.peg
   MetaNetX MNXR1159

9. L-arogenate:2-oxoglutarate aminotransferase (LARGNAT), EC 2.6.1.57
   L-Arogenate + Oxaloacetate <=> L-aspartate + Prephenate  (cytosol)
   Genes: 864567.3.1542_21.peg or 864567.3.19_18.peg
   MetaNetX MNXR8691

10. prephenate dehydratase (PPNDH), EC 4.2.1.51
   H+ + Prephenate => CO2 + H2O + keto-phenylpyruvate  (cytosol)
   Genes: 864567.3.1427_13.peg
   MetaNetX MNXR4404

11. Phenylalanine Transaminase (PHETA1), EC 2.6.1.1, 2.6.1.42, 2.6.1.5, 2.6.1.57, 2.6.1.58, 2.6.1.9
   2-Oxoglutarate + L-phenylalanine <=> L-glutamate + keto-phenylpyruvate  (cytosol)
   Genes: 864567.3.1542_21.peg or 864567.3.19_18.peg
   Rhea 25155; KEGG R00694; MetaNetX MNXR102631

12. L-Phenylalanine Carboxy-Lyase (PHYCBOXL), EC 4.1.1.28, 4.1.1.53
   H+ + L-phenylalanine => CO2 + 2-phenylethanamine  (cytosol)
   Genes: HMPREF8571_RS06425 or WP_000058162.1
   Rhea 19720; KEGG R00699; MetaNetX MNXR102650